Organism: Anaerovirgula multivorans. Proteins placed by automatic annotation (unreviewed entries).

Sub-pathway: L-serine from 3-phospho-D-glycerate
Step 1 of 3: phosphoglycerate dehydrogenase (EC 1.1.1.95); 2-oxoglutarate reductase (EC 1.1.1.399). Genes: SAMN05446037_1004107 (A0A239BSA8)
  (2R)-3-phosphoglycerate + NAD(+) = 3-phosphooxypyruvate + NADH + H(+) [RHEA:12641]
  (R)-2-hydroxyglutarate + NAD(+) = 2-oxoglutarate + NADH + H(+) [RHEA:49612]
Step 2 of 3: phosphoserine transaminase (EC 2.6.1.52). Genes: serC (SAMN05446037_103641, A0A239JJU7)
  O-phospho-L-serine + 2-oxoglutarate = 3-phosphooxypyruvate + L-glutamate [RHEA:14329]
  4-(phosphooxy)-L-threonine + 2-oxoglutarate = (R)-3-hydroxy-2-oxo-4-phosphooxybutanoate + L-glutamate [RHEA:16573]

Pathway: L-serine biosynthesis (amino-acid biosynthesis) in Anaerovirgula multivorans.
